Organism: Dermacoccus nishinomiyaensis M25, genome GCF_000725405.1 (Actinomycetota); 14 of 16 orthologous groups of one pathway present.

- GltA, Citrate synthase (COG0372; EC 2.3.3.16): HX89_RS04155 (WP_038567241.1, 421 aa)
- AcnA, Aconitase A (COG1048; EC 4.2.1.3): HX89_RS06155 (WP_038567856.1, 934 aa)
- Icd, Isocitrate dehydrogenase (COG0538; EC 1.1.1.42): HX89_RS10410 (WP_038569061.1, 406 aa)
- LeuB, Isocitrate dehydrogenase (COG0473; EC 1.1.1.42): HX89_RS04920 (WP_038567480.1, 344 aa)
- SucA, 2-oxoglutarate dehydrogenase complex, dehydrogenase (E1) component (COG0567; EC 1.2.4.2): HX89_RS04525 (WP_038567347.1, 1278 aa)
- SucD, Succinyl-CoA synthetase, alpha subunit (COG0074; EC 6.2.1.5): HX89_RS10505 (WP_038569090.1, 299 aa)
- SucC, Succinyl-CoA synthetase, beta subunit (COG0045; EC 6.2.1.5): HX89_RS10510 (WP_038569092.1, 394 aa)
- SdhA, Succinate dehydrogenase, flavoprotein subunit (COG1053; EC 1.3.5.1): HX89_RS10290 (WP_235182049.1, 644 aa)
- SdhB/FrdB, Succinate dehydrogenase, Fe-S protein subunit (COG0479; EC 1.3.5.1): HX89_RS02135 (WP_038566706.1, 781 aa), HX89_RS10285 (WP_038569034.1, 246 aa)
- TtdA, Fumarate hydratase class I, N-terminal domain (COG1951; EC 4.2.1.2): HX89_RS03805 (WP_038567142.1, 577 aa)
- FumA, Fumarate hydratase class I, C-terminal domain (COG1838; EC 4.2.1.2): HX89_RS03805 (WP_038567142.1, 577 aa)
- FumC, Fumarase hydratase, class II (COG0114; EC 4.2.1.2): HX89_RS04075 (WP_038567213.1, 465 aa)
- Mdh, Malate dehydrogenase (COG0039; EC 1.1.1.37): HX89_RS03795 (WP_038567139.1, 327 aa), HX89_RS04080 (WP_038567216.1, 313 aa)
- AllD, Malate dehydrogenase (COG2055; EC 1.1.1.37): HX89_RS06885 (WP_038568042.1, 369 aa)
Not found in this genome: AcnB (COG1049), IcdM (COG2838)

Pathway or system: TCA cycle.
